Organism: Citrus sinensis
Source: PlantRegMap
Method: promoter scan with the factor's binding motif, no further support

Genes with the motif in their promoter (395):
orange1.1g005156m.g, orange1.1g041424m.g, orange1.1g011001m.g, orange1.1g015017m.g, orange1.1g001693m.g, orange1.1g036970m.g, orange1.1g046479m.g, orange1.1g010325m.g, orange1.1g037456m.g, orange1.1g021061m.g, orange1.1g037101m.g, orange1.1g047060m.g, orange1.1g043629m.g, orange1.1g048740m.g, orange1.1g038054m.g, orange1.1g006282m.g, orange1.1g027334m.g, orange1.1g020345m.g, orange1.1g003266m.g, orange1.1g019418m.g, orange1.1g041740m.g, orange1.1g020373m.g, orange1.1g046354m.g, orange1.1g037335m.g, orange1.1g014748m.g,
orange1.1g036945m.g, orange1.1g046738m.g, orange1.1g044098m.g, orange1.1g030095m.g, orange1.1g044291m.g, orange1.1g039473m.g, orange1.1g024678m.g, orange1.1g043980m.g, orange1.1g044450m.g, orange1.1g029527m.g, orange1.1g027907m.g, orange1.1g012745m.g, orange1.1g023501m.g, orange1.1g032000m.g, orange1.1g046522m.g, orange1.1g033711m.g, orange1.1g005257m.g, orange1.1g047288m.g, orange1.1g032433m.g, orange1.1g043137m.g, orange1.1g012893m.g, orange1.1g043523m.g, orange1.1g036543m.g, orange1.1g025413m.g, orange1.1g000866m.g,
orange1.1g045005m.g, orange1.1g002590m.g, orange1.1g031498m.g, orange1.1g029135m.g, orange1.1g011678m.g, orange1.1g033721m.g, orange1.1g048246m.g, orange1.1g037691m.g, orange1.1g045418m.g, orange1.1g045475m.g, orange1.1g034308m.g, orange1.1g012245m.g, orange1.1g044434m.g, orange1.1g031811m.g, orange1.1g023898m.g, orange1.1g016578m.g, orange1.1g042150m.g, orange1.1g003713m.g, orange1.1g041815m.g, orange1.1g047920m.g, orange1.1g039024m.g, orange1.1g021272m.g, orange1.1g017691m.g, orange1.1g028305m.g, orange1.1g041925m.g,
orange1.1g041102m.g, orange1.1g012714m.g, orange1.1g043761m.g, orange1.1g017523m.g, orange1.1g025114m.g, orange1.1g036916m.g, orange1.1g029696m.g, orange1.1g038894m.g, orange1.1g036435m.g, orange1.1g027291m.g, orange1.1g026111m.g, orange1.1g006976m.g, orange1.1g004032m.g, orange1.1g037247m.g, orange1.1g033494m.g, orange1.1g005824m.g, orange1.1g009278m.g, orange1.1g048504m.g, orange1.1g032338m.g, orange1.1g042664m.g, orange1.1g035153m.g, orange1.1g002950m.g, orange1.1g017205m.g, orange1.1g013755m.g, orange1.1g004804m.g,
orange1.1g036208m.g, orange1.1g003056m.g, orange1.1g036614m.g, orange1.1g037807m.g, orange1.1g034246m.g, orange1.1g000874m.g, orange1.1g031856m.g, orange1.1g026120m.g, orange1.1g017694m.g, orange1.1g014668m.g, orange1.1g032729m.g, orange1.1g040427m.g, orange1.1g040318m.g, orange1.1g019043m.g, orange1.1g020639m.g, orange1.1g039300m.g, orange1.1g020298m.g, orange1.1g003827m.g, orange1.1g038625m.g, orange1.1g046597m.g, orange1.1g043853m.g, orange1.1g027364m.g, orange1.1g041802m.g, orange1.1g010916m.g, orange1.1g033744m.g,
orange1.1g039852m.g, orange1.1g034457m.g, orange1.1g029565m.g, orange1.1g016540m.g, orange1.1g003571m.g, orange1.1g027708m.g, orange1.1g018816m.g, orange1.1g018146m.g, orange1.1g031731m.g, orange1.1g043825m.g, orange1.1g006461m.g, orange1.1g008336m.g, orange1.1g019846m.g, orange1.1g035448m.g, orange1.1g008182m.g, orange1.1g003936m.g, orange1.1g045808m.g, orange1.1g002768m.g, orange1.1g046469m.g, orange1.1g046049m.g, orange1.1g027358m.g, orange1.1g045216m.g, orange1.1g002663m.g, orange1.1g037035m.g, orange1.1g001863m.g,
orange1.1g047650m.g, orange1.1g027685m.g, orange1.1g048670m.g, orange1.1g039169m.g, orange1.1g016677m.g, orange1.1g028228m.g, orange1.1g040673m.g, orange1.1g036228m.g, orange1.1g029026m.g, orange1.1g042080m.g, orange1.1g044852m.g, orange1.1g046251m.g, orange1.1g039231m.g, orange1.1g026954m.g, orange1.1g026833m.g, orange1.1g024265m.g, orange1.1g033949m.g, orange1.1g021851m.g, orange1.1g006255m.g, orange1.1g046214m.g, orange1.1g018813m.g, orange1.1g019416m.g, orange1.1g035741m.g, orange1.1g018157m.g, orange1.1g007755m.g,
orange1.1g048165m.g, orange1.1g042906m.g, orange1.1g035593m.g, orange1.1g028963m.g, orange1.1g037268m.g, orange1.1g036891m.g, orange1.1g037834m.g, orange1.1g036917m.g, orange1.1g040029m.g, orange1.1g040888m.g, orange1.1g043646m.g, orange1.1g023883m.g, orange1.1g027186m.g, orange1.1g032685m.g, orange1.1g037384m.g, orange1.1g046770m.g, orange1.1g028817m.g, orange1.1g039720m.g, orange1.1g039685m.g, orange1.1g033758m.g, orange1.1g037840m.g, orange1.1g048712m.g, orange1.1g045687m.g, orange1.1g046217m.g, orange1.1g027384m.g,
orange1.1g036789m.g, orange1.1g035822m.g, orange1.1g002380m.g, orange1.1g032067m.g, orange1.1g036649m.g, orange1.1g027900m.g, orange1.1g020948m.g, orange1.1g016091m.g, orange1.1g001557m.g, orange1.1g029075m.g, orange1.1g040683m.g, orange1.1g047849m.g, orange1.1g031402m.g, orange1.1g036327m.g, orange1.1g045249m.g, orange1.1g048775m.g, orange1.1g038563m.g, orange1.1g003930m.g, orange1.1g027134m.g, orange1.1g011775m.g, orange1.1g046935m.g, orange1.1g041111m.g, orange1.1g025714m.g, orange1.1g022824m.g, orange1.1g012113m.g,
orange1.1g040999m.g, orange1.1g028522m.g, orange1.1g029127m.g, orange1.1g005723m.g, orange1.1g012947m.g, orange1.1g043923m.g, orange1.1g012649m.g, orange1.1g036817m.g, orange1.1g031187m.g, orange1.1g033915m.g, orange1.1g032972m.g, orange1.1g020850m.g, orange1.1g010607m.g, orange1.1g011798m.g, orange1.1g045469m.g, orange1.1g038071m.g, orange1.1g047888m.g, orange1.1g047451m.g, orange1.1g034543m.g, orange1.1g039278m.g, orange1.1g038350m.g, orange1.1g044480m.g, orange1.1g035986m.g, orange1.1g008113m.g, orange1.1g044552m.g,
orange1.1g039104m.g, orange1.1g010117m.g, orange1.1g036220m.g, orange1.1g046482m.g, orange1.1g046909m.g, orange1.1g015012m.g, orange1.1g047685m.g, orange1.1g040646m.g, orange1.1g040853m.g, orange1.1g047736m.g, orange1.1g048099m.g, orange1.1g039953m.g, orange1.1g040015m.g, orange1.1g047124m.g, orange1.1g035437m.g, orange1.1g030501m.g, orange1.1g036050m.g, orange1.1g017010m.g, orange1.1g019166m.g, orange1.1g046634m.g, orange1.1g021056m.g, orange1.1g031266m.g, orange1.1g030289m.g, orange1.1g038588m.g, orange1.1g042200m.g,
orange1.1g018966m.g, orange1.1g013391m.g, orange1.1g011604m.g, orange1.1g006381m.g, orange1.1g036263m.g, orange1.1g048745m.g, orange1.1g045760m.g, orange1.1g029981m.g, orange1.1g041528m.g, orange1.1g045914m.g, orange1.1g041524m.g, orange1.1g028328m.g, orange1.1g045995m.g, orange1.1g035322m.g, orange1.1g026609m.g, orange1.1g043998m.g, orange1.1g041898m.g, orange1.1g015695m.g, orange1.1g032882m.g, orange1.1g025573m.g, orange1.1g043738m.g, orange1.1g025468m.g, orange1.1g040208m.g, orange1.1g016237m.g, orange1.1g032332m.g,
orange1.1g044245m.g, orange1.1g022128m.g, orange1.1g041089m.g, orange1.1g045611m.g, orange1.1g030972m.g, orange1.1g042542m.g, orange1.1g044190m.g, orange1.1g045987m.g, orange1.1g022293m.g, orange1.1g035642m.g, orange1.1g047297m.g, orange1.1g008452m.g, orange1.1g007278m.g, orange1.1g048096m.g, orange1.1g003534m.g, orange1.1g042617m.g, orange1.1g035623m.g, orange1.1g039463m.g, orange1.1g046870m.g, orange1.1g000630m.g, orange1.1g037753m.g, orange1.1g007313m.g, orange1.1g005370m.g, orange1.1g007985m.g, orange1.1g023044m.g,
orange1.1g001197m.g, orange1.1g016743m.g, orange1.1g043169m.g, orange1.1g022479m.g, orange1.1g043730m.g, orange1.1g002207m.g, orange1.1g043105m.g, orange1.1g040589m.g, orange1.1g027335m.g, orange1.1g000459m.g, orange1.1g024201m.g, orange1.1g003994m.g, orange1.1g037735m.g, orange1.1g040729m.g, orange1.1g017988m.g, orange1.1g006860m.g, orange1.1g024615m.g, orange1.1g019603m.g, orange1.1g003458m.g, orange1.1g031218m.g, orange1.1g008528m.g, orange1.1g005136m.g, orange1.1g040560m.g, orange1.1g028463m.g, orange1.1g041028m.g,
orange1.1g048281m.g, orange1.1g042421m.g, orange1.1g041036m.g, orange1.1g042820m.g, orange1.1g024141m.g, orange1.1g039645m.g, orange1.1g039062m.g, orange1.1g009246m.g, orange1.1g017208m.g, orange1.1g023201m.g, orange1.1g031937m.g, orange1.1g037162m.g, orange1.1g031931m.g, orange1.1g010278m.g, orange1.1g011106m.g, orange1.1g014348m.g, orange1.1g008233m.g, orange1.1g025388m.g, orange1.1g030807m.g, orange1.1g015143m.g, orange1.1g031602m.g, orange1.1g024728m.g, orange1.1g043753m.g, orange1.1g044343m.g, orange1.1g019250m.g,
orange1.1g013163m.g, orange1.1g045606m.g, orange1.1g024807m.g, orange1.1g039897m.g, orange1.1g003417m.g, orange1.1g020472m.g, orange1.1g045963m.g, orange1.1g011956m.g, orange1.1g019546m.g, orange1.1g011701m.g, orange1.1g010724m.g, orange1.1g032701m.g, orange1.1g045665m.g, orange1.1g040648m.g, orange1.1g005446m.g, orange1.1g044554m.g, orange1.1g013014m.g, orange1.1g039120m.g, orange1.1g014007m.g, orange1.1g001349m.g

Regulon: orange1.1g016692m.g targets
